L-isoleucine biosynthesis in Flagellimonas oceani

Class: Amino-acid biosynthesis. Proteins placed by automatic annotation (unreviewed entries).

Sub-pathway: 2-oxobutanoate from L-threonine
Step 1 of 1: threonine ammonia-lyase (EC 4.3.1.19). Genes: ilvA (GVT53_08150, A0A6G7J1B3)
  L-threonine = 2-oxobutanoate + NH4(+) [RHEA:22108]

Sub-pathway: L-isoleucine from 2-oxobutanoate
Step 1 of 4: acetolactate synthase (EC 2.2.1.6). Genes: ilvN (GVT53_08160, A0A6G7J1H4), ilvB (GVT53_08170, A0A6G7J2F2)
  2 pyruvate + H(+) = (2S)-2-acetolactate + CO2 [RHEA:25249]
Step 2 of 4: ketol-acid reductoisomerase (NADP(+)) (EC 1.1.1.86); ketol-acid reductoisomerase [NAD(P)(+)] (EC 1.1.1.383). Genes: ilvC (GVT53_08155, A0A6G7J274)
  (2R)-2,3-dihydroxy-3-methylbutanoate + NADP(+) = (2S)-2-acetolactate + NADPH + H(+) [RHEA:22068]
  (2R,3R)-2,3-dihydroxy-3-methylpentanoate + NADP(+) = (S)-2-ethyl-2-hydroxy-3-oxobutanoate + NADPH + H(+) [RHEA:13493]
Step 3 of 4: dihydroxy-acid dehydratase (EC 4.2.1.9). Genes: ilvD (GVT53_08175, A0A6G7J220)
  (2R,3R)-2,3-dihydroxy-3-methylpentanoate = (S)-3-methyl-2-oxopentanoate + H2O [RHEA:27694]
  (2R)-2,3-dihydroxy-3-methylbutanoate = 3-methyl-2-oxobutanoate + H2O [RHEA:24809]
Step 4 of 4: branched-chain-amino-acid transaminase (EC 2.6.1.42). Genes: GVT53_11725 (A0A6G7J3S4)
  L-isoleucine + 2-oxoglutarate = (S)-3-methyl-2-oxopentanoate + L-glutamate [RHEA:24801]
  L-leucine + 2-oxoglutarate = 4-methyl-2-oxopentanoate + L-glutamate [RHEA:18321]
  L-valine + 2-oxoglutarate = 3-methyl-2-oxobutanoate + L-glutamate [RHEA:24813]
